L-threonine biosynthesis in Acinetobacter qingfengensis

Class: Amino-acid biosynthesis. Proteins placed by automatic annotation (unreviewed entries).

Sub-pathway: L-threonine from L-aspartate
Step 1 of 5: aspartate kinase (EC 2.7.2.4). Genes: BJI46_10525 (A0A1E7RD96)
  L-aspartate + ATP = 4-phospho-L-aspartate + ADP [RHEA:23776]
Step 2 of 5: aspartate-semialdehyde dehydrogenase (EC 1.2.1.11). Genes: asd (BJI46_05120, A0A1E7R1D2)
  L-aspartate 4-semialdehyde + phosphate + NADP(+) = 4-phospho-L-aspartate + NADPH + H(+) [RHEA:24284]
Step 3 of 5: homoserine dehydrogenase (EC 1.1.1.3). Genes: BJI46_01435 (A0A1E7RCZ0)
  L-homoserine + NAD(+) = L-aspartate 4-semialdehyde + NADH + H(+) [RHEA:15757]
Step 4 of 5: homoserine kinase (EC 2.7.1.39). Genes: thrB (BJI46_04515, A0A1E7R368)
  L-homoserine + ATP = O-phospho-L-homoserine + ADP + H(+) [RHEA:13985]
Step 5 of 5: threonine synthase (EC 4.2.3.1). Genes: BJI46_01440 (A0A1E7RCV5)
  O-phospho-L-homoserine + H2O = L-threonine + phosphate [RHEA:10840]
